AGORA2 Lachnospiraceae nov ERR1022386: NAD metabolism
Organism: Lachnospiraceae nov ERR1022386
10 reactions and 9 genes.
Reactions are grouped by the subsystem they have in other AGORA2 strains.

1. NAD Kinase (NADK), EC 2.7.1.23
   ATP + NAD+ → ADP + H+ + NADP+  (cytoplasm)
   Genes: ERR1022386.contigs.RAST.CDS.1923

2. NAD kinase (dTTP) (NADK2), EC 2.7.1.23
   dTTP + NAD+ → dTDP + H+ + NADP+  (cytoplasm)
   Genes: ERR1022386.contigs.RAST.CDS.1923

3. Purine-Nucleoside Phosphorylase (PNP), EC 2.4.2.-, 2.4.2.1
   phosphate + N-Ribosylnicotinamide ⇌ H+ + Nicotinamide + alpha-D-Ribose 1-phosphate  (cytoplasm)
   Genes: ERR1022386.contigs.RAST.CDS.3535 or ERR1022386.contigs.RAST.CDS.1684 or ERR1022386.contigs.RAST.CDS.3176

4. nicotinamidase (NNAM), EC 3.5.1.19
   H2O + Nicotinamide → Nicotinate + Ammonium  (cytoplasm)
   Genes: ERR1022386.contigs.RAST.CDS.591

5. NAPRTase (NAPRT), EC 2.4.2.11
   H+ + Nicotinate + 5-Phospho-alpha-D-ribose 1-diphosphate → Nicotinate D-ribonucleotide + Diphosphate  (cytoplasm)
   Genes: ERR1022386.contigs.RAST.CDS.25

6. Nicotinate-Nucleotide Adenylyltransferase (NNATr), EC 2.7.7.1, 2.7.7.18
   ATP + H+ + Nicotinate D-ribonucleotide → Deamino-NAD+ + Diphosphate  (cytoplasm)
   Genes: ERR1022386.contigs.RAST.CDS.2812

7. NAD synthase (nh3) (NADS1), EC 6.3.1.5, 6.3.5.1
   ATP + Deamino-NAD+ + Ammonium → AMP + H+ + NAD+ + Diphosphate  (cytoplasm)
   Genes: ERR1022386.contigs.RAST.CDS.1145

8. NAD Synthase (Glutamine-Hydrolysing) (NADS2), EC 6.3.5.1
   ATP + Deamino-NAD+ + L-glutamine + H2O → AMP + L-glutamate + H+ + NAD+ + Diphosphate  (cytoplasm)
   Genes: ERR1022386.contigs.RAST.CDS.1145

9. Nicotinate-nucleotide dimethylbenzimidazole phosphoribosyltransferase (NNDMBRT), EC 2.4.2.21
   5,6-Dimethylbenzimidazole + Nicotinate D-ribonucleotide → N1-(5-Phospho-alpha-D-ribosyl)-5,6-dimethylbenzimidazole + H+ + Nicotinate  (cytoplasm)
   Genes: ERR1022386.contigs.RAST.CDS.3491

10. nucleotide phosphatase (NP1_r), EC 2.4.2.1
   H+ + Nicotinate + alpha-D-Ribose 1-phosphate ⇌ Nicotinate D-ribonucleoside + phosphate  (cytoplasm)
   Genes: ERR1022386.contigs.RAST.CDS.3535 or ERR1022386.contigs.RAST.CDS.1684 or ERR1022386.contigs.RAST.CDS.3176